Organism: Pedobacter cryophilus. Proteins placed by automatic annotation (unreviewed entries).

Other members. Genes: lspA (FA046_05180, A0A4U1C6P0)

Pathway: lipoprotein biosynthesis (signal peptide cleavage) (protein modification) in Pedobacter cryophilus.
